4-aminobutanoate degradation in Pterocles burchelli

Class: Amino-acid degradation. Proteins placed by automatic annotation (unreviewed entries).

Member: succinate-semialdehyde dehydrogenase (NAD(+)) (EC 1.2.1.24); succinate-semialdehyde dehydrogenase [NAD(P)(+)] (EC 1.2.1.16). Genes: Aldh5a1 (PTEBUR_R14384, A0A7K5Z4G2)
  succinate semialdehyde + NAD(+) + H2O = succinate + NADH + 2 H(+) [RHEA:13217]
